MapMan bin: Redox homeostasis > ascorbate-based redox regulation > monodehydroascorbate reductase (MDAR)
Species: Beta vulgaris subsp. vulgaris
Database: MapMan bin assignment (MapMan store resource 534)
Identifier: 10.5.4
Parent bin: Redox homeostasis > ascorbate-based redox regulation

Genes assigned to this bin (3):
- bv7_159920_fqqu
- bv5_099950_wryd
- bv3_068160_zufc
